Organism: Miscanthus sinensis
Source: MapMan bin assignment (PLAZA 5.0)

Genes assigned to this bin (2):
- Misin01G375600
- Misin02G365200

MapMan bin: RNA biosynthesis > RNA polymerase II-dependent transcription > RNA polymerase-II assembly and nuclear import > nuclear import factor (GPN1/QQT2)
Identifier: 15.3.1.3
Parent bin: RNA biosynthesis > RNA polymerase II-dependent transcription > RNA polymerase-II assembly and nuclear import
